Transport, Outer Membrane Porin in Nocardioides psychrotolerans CGMCC 1 11156
Subsystem of EMBL GEMs Nocardioides psychrotolerans CGMCC 1 11156, a genome-scale metabolic model of Nocardioides psychrotolerans CGMCC 1 11156. It holds 33 reactions and 1 gene.
The model file names no subsystems; reactions are grouped by the subsystem or pathway that their identifiers have in BiGG, VMH, KEGG or MetaCyc, so a group may be only a fragment of its pathway.

1. 23cAMP transport via diffusion (extracellular to periplasm) (23CAMPtex)
   2',3'-Cyclic AMP [extracellular space] <-> 2',3'-Cyclic AMP [periplasm]

2. 23cCMP transport via diffusion (extracellular to periplasm) (23CCMPtex)
   2',3'-Cyclic CMP [extracellular space] <-> 2',3'-Cyclic CMP [periplasm]

3. 23cGMP transport via diffusion (extracellular to periplasm) (23CGMPtex)
   2',3'-Cyclic GMP [extracellular space] <-> 2',3'-Cyclic GMP [periplasm]

4. 23cUMP transport via diffusion (extracellular to periplasm) (23CUMPtex)
   2',3'-Cyclic UMP [extracellular space] <-> 2',3'-Cyclic UMP [periplasm]

5. LalaDgluMdap (tripeptide) transport via diffusion (extracellular to periplasm) (3PEPTtex)
   L-alanine-D-glutamate-meso-2,6-diaminoheptanedioate [extracellular space] <-> L-alanine-D-glutamate-meso-2,6-diaminoheptanedioate [periplasm]

6. Agmatine transport via diffusion (extracellular to periplasm) (AGMtex)
   Agmatine [extracellular space] <-> Agmatine [periplasm]

7. D-alanyl-D-alanine (DalaDala) transport via diffusion (extracellular to periplasm) (ALAALAtex)
   D-Alanyl-D-alanine [extracellular space] <-> D-Alanyl-D-alanine [periplasm]

8. GlcNAc-anhMurNAc transport via diffusion (extracellular to periplasm) (ANHGMtex)
   N-Acetyl-D-glucosamine(anhydrous)N-Acetylmuramic acid [extracellular space] <-> N-Acetyl-D-glucosamine(anhydrous)N-Acetylmuramic acid [periplasm]

9. Arsenite transport via diffusion (extracellular to periplasm) (ASO3tex)
   Arsenite [extracellular space] <-> Arsenite [periplasm]

10. Choline transport via diffusion (extracellular to periplasm) (CHLtex)
   Choline [extracellular space] <-> Choline [periplasm]

11. D-arabinose transport via diffusion (extracellular to periplasm) (DARBtex)
   D Arabinose [extracellular space] <-> D Arabinose [periplasm]
   Genes: WP_091109868.1

12. Decanoate transport via diffusion (extracellular to periplasm) (DCAtex)
   Decanoate (n-C10:0) [extracellular space] <-> Decanoate (n-C10:0) [periplasm]

13. Iron (II) transport via diffusion (extracellular to periplasm) (FE2tex)
   Fe2+ [extracellular space] <-> Fe2+ [periplasm]

14. Glycero-3-phosphoethanolamine transport via diffusion (extracellular to periplasm) (G3PEtex)
   Sn-Glycero-3-phosphoethanolamine [extracellular space] <-> Sn-Glycero-3-phosphoethanolamine [periplasm]

15. Glycerol-3-phosphate transport via diffusion (extracellular to periplasm) (GLYC3Ptex)
   Glycerol 3-phosphate [extracellular space] <-> Glycerol 3-phosphate [periplasm]

16. H2O transport via diffusion (extracellular to periplasm) (H2Otex)
   H2O [extracellular space] <-> H2O [periplasm]
   Genes: none (spontaneous)

17. L-isoleucine transport via diffusion (extracellular to periplasm) (ILEtex)
   L-Isoleucine [extracellular space] <-> L-Isoleucine [periplasm]

18. Potassium transport via diffusion (extracellular to periplasm) (Ktex)
   Potassium [extracellular space] <-> Potassium [periplasm]

19. L-leucine transport via diffusion (extracellular to periplasm) (LEUtex)
   L-Leucine [extracellular space] <-> L-Leucine [periplasm]

20. Magnesium (Mg+2) transport via diffusion (extracellular to periplasm) (MG2tex)
   Magnesium [extracellular space] <-> Magnesium [periplasm]

21. Manganese (Mn+2) transport via diffusion (extracellular to periplasm) (MNtex)
   Mn2+ [extracellular space] <-> Mn2+ [periplasm]

22. Ammonia transport via diffusion (extracellular to periplasm) (NH4tex)
   Ammonium [extracellular space] <-> Ammonium [periplasm]
   Genes: none (spontaneous)

23. Nitrate transport via diffusion (extracellular to periplasm) (NO3tex)
   Nitrate [extracellular space] <-> Nitrate [periplasm]

24. Octanoate transport via diffusion (extracellular to periplasm) (OCTAtex)
   Octanoate (n-C8:0) [extracellular space] <-> Octanoate (n-C8:0) [periplasm]

25. Propionate transport via diffusion (PPAtex)
   Propionate (n-C3:0) [extracellular space] <-> Propionate (n-C3:0) [periplasm]

26. L-proline transport via diffusion (extracellular to periplasm) (PROtex)
   L-Proline [extracellular space] <-> L-Proline [periplasm]

27. Putrescine transport via diffusion (extracellular to periplasm) (PTRCtex)
   Putrescine [extracellular space] <-> Putrescine [periplasm]

28. Ribose transport via diffusion (extracellular to periplasm) (RIBtex)
   D-Ribose [extracellular space] <-> D-Ribose [periplasm]

29. Sulfate transport via diffusion (extracellular to periplasm) (SO4tex)
   Sulfate [extracellular space] <-> Sulfate [periplasm]

30. D-tartrate transport via diffusion (extracellular to periplasm) (TARTRDtex)
   D-tartrate [extracellular space] <-> D-tartrate [periplasm]

31. UMP transport via diffusion (extracellular to periplasm) (UMPtex)
   UMP [extracellular space] <-> UMP [periplasm]

32. Uracil transport via diffusion (extracellular to periplasm) (URAtex)
   Uracil [extracellular space] <-> Uracil [periplasm]

33. Zinc (Zn+2) transport via diffusion (extracellular to periplasm) (Zn2tex)
   Zinc [extracellular space] <-> Zinc [periplasm]